# ATP-dependent chromatin remodeling - Capra hircus (goat)
KEGG pathway chx03082
Organism: Capra hircus (goat) (Eukaryotes > Animals > Mammals > Artiodactyla)
Derived from the reference map by orthology, which does not show that the pathway is active here.
Class: Genetic Information Processing > Chromosome

[Genes]
  POLE3 (102173090): DNA polymerase epsilon subunit 3 [K02326; EC 2.7.7.7]
  RUVBL1 (102169344): ruvB-like 1 [K04499; EC 5.6.2.4]
  UCHL5 (102191821): ubiquitin carboxyl-terminal hydrolase isozyme L5 isoform X1 [K05610; EC 3.4.19.12]
  ACTG1 (100860883): actin, cytoplasmic 2 [K05692]
  ACTB (102179831): actin, cytoplasmic 1 [K05692]
  HDAC2 (102177165): histone deacetylase 2 [K06067; EC 3.5.1.98]
  HDAC1 (102187544): histone deacetylase 1 isoform X1 [K06067; EC 3.5.1.98]
  TRRAP (102170659): transformation/transcription domain-associated protein isoform X1 [K08874]
  YY2 (102183776): transcription factor YY2 [K09201]
  YY1 (102190359): transcriptional repressor protein YY1 [K09201]
  RBBP4 (102185128): histone-binding protein RBBP4 [K10752]
  102171676: histone H2A type 2-C [K11251]
  102171944: histone H2A type 2-B [K11251]
  102172246: histone H2A-Bbd type 2\/3-like [K11251]
  102178027: histone H2A type 1-H [K11251]
  102178535: core histone macro-H2A.1 isoform X1 [K11251]
  102178586: histone H2A type 1 [K11251]
  102178870: histone H2A type 1 [K11251]
  102179469: histone H2A type 1 [K11251]
  102180034: histone H2A type 1-D [K11251]
  102181383: histone H2A type 1 [K11251]
  102181640: histone H2A type 1 [K11251]
  102182458: histone H2A type 1 [K11251]
  102182459: histone H2A type 1-A [K11251]
  102183137: histone H2A-Bbd type 1-like [K11251]
  102183306: histone H2A.Z [K11251]
  102185049: histone H2A type 1-C [K11251]
  102186480: histone H2A-Bbd type 1-like [K11251]
  102191766: core histone macro-H2A.2 [K11251]
  106501778: histone H2A type 1 [K11251]
  106501929: histone H2A type 2-A [K11251]
  106502044: histone H2A.V isoform X1 [K11251]
  106503501: histone H2A type 1 [K11251]
  106503803: LOW QUALITY PROTEIN: histone H2A-Bbd type 2\/3 [K11251]
  108633254: histone H2A type 2-A [K11251]
  108633413: histone H2A type 1-H [K11251]
  108636046: histone H2A.J [K11251]
  108637680: histone H2AX [K11251]
  KAT5 (100861366): histone acetyltransferase KAT5 isoform X1 [K11304; EC 2.3.1.48]
  ING3 (102183661): inhibitor of growth protein 3 [K11319]
  EP400 (102172745): E1A-binding protein p400 isoform X1 [K11320; EC 5.6.2.-]
  BRD8 (102185083): bromodomain-containing protein 8 isoform X1 [K11321]
  102186477: bromodomain-containing protein 8-like [K11321]
  EPC1 (102183613): enhancer of polycomb homolog 1 isoform X2 [K11322]
  EPC2 (102188807): enhancer of polycomb homolog 2 isoform X1 [K11322]
  DMAP1 (102179625): DNA methyltransferase 1-associated protein 1 isoform X1 [K11324]
  RUVBL2 (102189238): ruvB-like 2 [K11338; EC 5.6.2.3]
  MORF4L1 (102179420): mortality factor 4-like protein 1 isoform X1 [K11339]
  ACTL6A (102190913): actin-like protein 6A [K11340]
  YEATS4 (102185634): YEATS domain-containing protein 4 [K11341]
  MORF4L2 (102190591): mortality factor 4-like protein 2 [K11342]
  MRGBP (102189113): MRG\/MORF4L-binding protein [K11343]
  MEAF6 (102190096): chromatin modification-related protein MEAF6 isoform X1 [K11344]
  MBD2 (102171564): methyl-CpG-binding domain protein 2 [K11590]
  MBD3 (102178823): methyl-CpG-binding domain protein 3 isoform X1 [K11591]
  CHD3 (102169132): chromodomain-helicase-DNA-binding protein 3 isoform X1 [K11642; EC 5.6.2.-]
  CHD4 (102174819): chromodomain-helicase-DNA-binding protein 4 isoform X1 [K11643; EC 5.6.2.-]
  SMARCA2 (102177796): probable global transcription activator SNF2L2 isoform X1 [K11647; EC 5.6.2.-]
  SMARCA4 (102186295): transcription activator BRG1 isoform X1 [K11647; EC 5.6.2.-]
  SMARCB1 (102177649): SWI\/SNF-related matrix-associated actin-dependent regulator of chromatin subfamily B member 1 isoform X1 [K11648]
  SMARCC2 (102168430): SWI\/SNF complex subunit SMARCC2 isoform X1 [K11649]
  SMARCC1 (102182001): SWI\/SNF complex subunit SMARCC1 [K11649]
  SMARCD1 (102171131): SWI\/SNF-related matrix-associated actin-dependent regulator of chromatin subfamily D member 1 [K11650]
  SMARCD2 (102176359): SWI\/SNF-related matrix-associated actin-dependent regulator of chromatin subfamily D member 2 [K11650]
  SMARCD3 (102179351): SWI\/SNF-related matrix-associated actin-dependent regulator of chromatin subfamily D member 3 isoform X1 [K11650]
  SMARCE1 (102190259): SWI\/SNF-related matrix-associated actin-dependent regulator of chromatin subfamily E member 1 isoform X1 [K11651]
  ACTL6B (102188733): actin-like protein 6B [K11652]
  ARID1B (102178076): AT-rich interactive domain-containing protein 1B isoform X1 [K11653]
  ARID1A (102191001): AT-rich interactive domain-containing protein 1A isoform X1 [K11653]
  SMARCA5 (102190445): SWI\/SNF-related matrix-associated actin-dependent regulator of chromatin subfamily A member 5 [K11654; EC 5.6.2.-]
  BAZ1A (102168864): bromodomain adjacent to zinc finger domain protein 1A [K11655]
  CHRAC1 (102179494): chromatin accessibility complex protein 1 [K11656]
  RSF1 (102182480): remodeling and spacing factor 1 [K11657]
  BAZ1B (102172026): tyrosine-protein kinase BAZ1B [K11658]
  RBBP7 (102174921): histone-binding protein RBBP7 isoform X1 [K11659]
  MTA2 (100861363): metastasis-associated protein MTA2 [K11660]
  MTA3 (102178546): metastasis-associated protein MTA3 isoform X1 [K11660]
  102190739: metastasis-associated protein MTA1 [K11660]
  SRCAP (102169352): helicase SRCAP isoform X1 [K11661; EC 5.6.2.-]
  ACTR6 (102191776): actin-related protein 6 isoform X1 [K11662]
  ZNHIT1 (102178592): zinc finger HIT domain-containing protein 1 [K11663]
  VPS72 (102175730): vacuolar protein sorting-associated protein 72 homolog [K11664]
  INO80 (102180675): DNA helicase INO80 [K11665; EC 5.6.2.-]
  INO80B (102173095): INO80 complex subunit B [K11666]
  INO80C (100861330): INO80 complex subunit C isoform X1 [K11667]
  INO80D (102181443): INO80 complex subunit D [K11668]
  INO80E (102190195): INO80 complex subunit E isoform X3 [K11669]
  TFPT (102172889): TCF3 fusion partner [K11670]
  NFRKB (102187030): nuclear factor related to kappa-B-binding protein isoform X1 [K11671]
  ACTR5 (102187963): actin-related protein 5 [K11672]
  ACTR8 (102173425): actin-related protein 8 [K11673]
  MCRS1 (102175094): microspherule protein 1 isoform X2 [K11674]
  BRD7 (102178297): bromodomain-containing protein 7 isoform X1 [K11723]
  SMARCA1 (102173271): probable global transcription activator SNF2L1 isoform X1 [K11727; EC 5.6.2.-]
  BPTF (102173605): nucleosome-remodeling factor subunit BPTF isoform X1 [K11728]
  PBRM1 (102182176): protein polybromo-1 isoform X1 [K11757]
  ARID2 (102168890): AT-rich interactive domain-containing protein 2 [K11765]
  DPF2 (100860754): zinc finger protein ubi-d4 [K13196]
  BAZ2A (102184980): bromodomain adjacent to zinc finger domain protein 2A isoform X1 [K15224]
  SS18L1 (102186411): calcium-responsive transactivator [K15623]
  SS18 (102188002): protein SSXT isoform X1 [K15623]
  BRD9 (102185609): bromodomain-containing protein 9 [K22184]
  PHF10 (102177897): PHD finger protein 10 isoform X1 [K22197]
  DPF1 (102178103): zinc finger protein neuro-d4 isoform X1 [K22198]
  DPF3 (102180598): zinc finger protein DPF3 [K22198]
  GATAD2B (102185522): transcriptional repressor p66-beta isoform X1 [K23194]
  GATAD2A (102187390): transcriptional repressor p66-alpha isoform X1 [K23194]
  PHF6 (102183672): PHD finger protein 6 isoform X1 [K23310]
  BACC1 (102179879): chromatin complexes subunit BAP18 isoform X1 [K23406]
  BCL7C (102169642): B-cell CLL\/lymphoma 7 protein family member C isoform X1 [K25605]
  BCL7A (102179692): B-cell CLL\/lymphoma 7 protein family member A isoform X1 [K25605]
  BCL7B (102180178): B-cell CLL\/lymphoma 7 protein family member B [K25605]
  BICRA (102172752): LOW QUALITY PROTEIN: glioma tumor suppressor candidate region gene 1 protein [K25612]
  BICRAL (102170099): GLTSCR1-like protein isoform X1 [K25613]
  102178253: cat eye syndrome critical region protein 2 [K25830]
  BAZ2B (102191743): bromodomain adjacent to zinc finger domain protein 2B isoform X7 [K26167]
  CDK2AP1 (102184835): cyclin-dependent kinase 2-associated protein 1 [K26454]
  CDK2AP2 (102183575): cyclin-dependent kinase 2-associated protein 2 isoform X1 [K26455]
